Pathway: Tryptophan metabolism - Duffyella gerundensis
KEGG pathway ege00380
Organism: Duffyella gerundensis (Prokaryotes > Bacteria > Enterobacteria > Duffyella)
Derived from the reference map by orthology, which does not show that the pathway is active here.
Class: Metabolism > Amino acid metabolism

## Reactions
  3-Hydroxyanthranilate => Cinnavalininate. 2 3-Hydroxyanthranilate + 4 Oxygen <=> Cinnavalininate + 2 Superoxide + 2 Hydrogen peroxide + 2 H+ (R02670, EC 1.11.1.6). Catalysed by catalase: katE (EM595_1649), katA (EM595_2492), katB (EM595_3189), EM595_p0214.
  2-Oxoadipate => Glutaryl-CoA. 2-Oxoadipate + CoA + NAD+ <=> Glutaryl-CoA + CO2 + NADH + H+ (R01933, EC 1.2.1.-). Catalysed by dihydrolipoyl dehydrogenase: lpdA (EM595_0753); 2-oxoglutarate dehydrogenase E2 component (dihydrolipoamide succinyltransferase): sucB (EM595_1115).
  Crotonoyl-CoA => (S)-3-Hydroxybutanoyl-CoA. (S)-3-Hydroxybutanoyl-CoA <=> Crotonoyl-CoA + H2O (R03026, EC 4.2.1.17). Catalysed by 3-hydroxyacyl-CoA dehydrogenase / enoyl-CoA hydratase / 3-hydroxybutyryl-CoA epimerase: fadJ (EM595_2556); 3-hydroxyacyl-CoA dehydrogenase / enoyl-CoA hydratase / 3-hydroxybutyryl-CoA epimerase / enoyl-CoA isomerase: fadB (EM595_3283).
  (S)-3-Hydroxybutanoyl-CoA => Acetoacetyl-CoA. (S)-3-Hydroxybutanoyl-CoA + NAD+ <=> Acetoacetyl-CoA + NADH + H+ (R01975, EC 1.1.1.35). Catalysed by 3-hydroxyacyl-CoA dehydrogenase / enoyl-CoA hydratase / 3-hydroxybutyryl-CoA epimerase: fadJ; 3-hydroxyacyl-CoA dehydrogenase / enoyl-CoA hydratase / 3-hydroxybutyryl-CoA epimerase / enoyl-CoA isomerase: fadB.
